# Lysobacter antibioticus 76

Carbohydrate-active enzymes of this genome, by CAZy family (locus or protein name [GenBank protein]).
Taxonomy ID: 84531
Lineage: cellular organisms; Bacteria; Pseudomonadati; Pseudomonadota; Gammaproteobacteria; Lysobacterales; Lysobacteraceae; Lysobacter
Glycoside Hydrolases (GH) in 55 proteins; GlycosylTransferases (GT) in 42 proteins; Polysaccharide Lyases (PL) in 1 proteins; Carbohydrate Esterases (CE) in 7 proteins; Auxiliary Activitys (AA) in 1 proteins; Carbohydrate-Binding Modules (CBM) in 19 proteins

GH1 (1): LA76x_2450 [ALN80580.1]
GH2 (1): LA76x_2800 [ALN80930.1]
GH3 (2): LA76x_4814 (ExoP) [ALN82917.1]; LA76x_3474 (NagZ) [ALN81598.1]
GH5 (1): LA76x_2681 [ALN80811.1]
GH6 (1): LA76x_0665 (Cela1) [ALN78826.1]
GH8 (1): LA76x_0932 [ALN79093.1]
GH9 (1): LA76x_2615 [ALN80745.1]
GH13 (2): LA76x_4557 [ALN82665.1]; LA76x_4554 [ALN82662.1]
GH16 (2): LA76x_2591 (LamA) [ALN80721.1]; LA76x_1096 [ALN79255.1]
GH18 (1): LA76x_4378 [ALN82488.1]
GH19 (3): LA76x_2414 [ALN80544.1]; LA76x_1951 [ALN80095.1]; LA76x_1288 [ALN79446.1]
GH20 (2): LA76x_2802 [ALN80932.1]; LA76x_4843 [ALN82946.1]
GH23 (3): LA76x_1715 [ALN79871.1]; LA76x_4569 [ALN82677.1]; LA76x_0940 [ALN79101.1]
GH23+CBM50 (2): LA76x_3017 [ALN81145.1]; LA76x_3546 [ALN81668.1]
GH25 (1): LA76x_0827 [ALN78988.1]
GH29 (2): LA76x_4762 (Fuc1) (fragment) [ALN82865.1]; LA76x_4763 [ALN82866.1]
GH31+CBM32+CBM51 (1): LA76x_1665 [ALN79821.1]
GH35 (1): LA76x_0720 (BgA) [ALN78881.1]
GH64 (1): LA76x_3779 [ALN81901.1]
GH65 (1): LA76x_2458 (PgmB) [ALN80588.1]
GH71 (1): LA76x_1042 [ALN79202.1]
GH92 (2): LA76x_2803 [ALN80933.1]; LA76x_0382 [ALN78544.1]
GH92+CBMnc (1): LA76x_3247 [ALN81374.1]
GH97 (1): LA76x_1756 [ALN79909.1]
GH99 (2): LA76x_2943 (ManeA) [ALN81073.1]; LA76x_0982 [ALN79143.1]
GH103 (1): LA76x_0841 (MltB) [ALN79002.1]
GH104 (2): LA76x_4965 (fragment) [ALN83067.1]; LA76x_0439 [ALN78600.1]
GH108 (1): LA76x_2768 [ALN80898.1]
GH109 (1): LA76x_0728 (NagA) [ALN78889.1]
GH144 (1): LA76x_2442 [ALN80572.1]
GH186 (2): LA76x_4890 [ALN82993.1]; LA76x_3559 [ALN81681.1]
GHnc (3): LA76x_2402 [ALN80532.1]; LA76x_0842 (RlpA) [ALN79003.1]; LA76x_3496 [ALN81620.1]
GT1 (1): LA76x_0318 [ALN78480.1]
GT2 (13): LA76x_3558 [ALN81680.1]; LA76x_4452 [ALN82560.1]; LA76x_3241 [ALN81368.1]; LA76x_4085 [ALN82201.1]; LA76x_3251 (PgaC) [ALN81378.1]; LA76x_4380 (fragment) [ALN82491.1]; LA76x_0261 [ALN78423.1]; LA76x_1489 [ALN79645.1]; LA76x_1189 (fragment) [ALN79348.1]; LA76x_0209 (fragment) [ALN78371.1]; LA76x_1137 [ALN79296.1]; LA76x_1079 [ALN79238.1]; LA76x_0368 [ALN78530.1]
GT4 (8): LA76x_2679 [ALN80809.1]; LA76x_3561 [ALN81683.1]; LA76x_4779 [ALN82882.1]; LA76x_3397 [ALN81523.1]; LA76x_2675 [ALN80806.1]; LA76x_3061 [ALN81189.1]; LA76x_4271 [ALN82382.1]; LA76x_1071 [ALN79230.1]
GT4+GT4 (1): LA76x_1075 [ALN79234.1]
GT9 (1): LA76x_3537 (fragment) [ALN81659.1]
GT19 (1): LA76x_1909 (LpxB) [ALN80053.1]
GT26 (1): LA76x_2678 [ALN80808.1]
GT28 (1): LA76x_1173 (MurG) [ALN79332.1]
GT30 (1): LA76x_4267 (KdtA) [ALN82378.1]
GT41 (1): LA76x_3962 [ALN82078.1]
GT51 (5): LA76x_3033 (PbpC) [ALN81161.1]; LA76x_2479 (PbpC) [ALN80609.1]; LA76x_4157 (MrcA) [ALN82273.1]; LA76x_4084 (MrcB) [ALN82200.1]; LA76x_1488 (MtgA) [ALN79644.1]
GT60 (1): LA76x_1671 [ALN79827.1]
GT84+GH189+GH94 (1): LA76x_3402 [ALN81528.1]
GT119 (2): LA76x_1172 (FtsW) [ALN79331.1]; LA76x_0833 (MrdB) [ALN78994.1]
GT121 (2): LA76x_0367 [ALN78529.1]; LA76x_4270 [ALN82381.1]
GTnc (2): LA76x_3394 [ALN81520.1]; LA76x_1136 [ALN79295.1]
PL1 (1): LA76x_2652 [ALN80782.1]
CE1 (1): LA76x_3067 [ALN81195.1]
CE4 (1): LA76x_3240 [ALN81367.1]
CE4+GHnc (1): LA76x_3250 (PgaB) [ALN81377.1]
CE9 (2): LA76x_4873 (NagA) [ALN82976.1]; LA76x_1660 (NagA) [ALN79816.1]
CE11 (1): LA76x_1180 (LpxC) [ALN79339.1]
CE12 (1): LA76x_2651 (RhgT) [ALN80780.1]
AA10 (1): LA76x_0356 [ALN78518.1]
CBM12+GH18 (2): LA76x_1507 (ChtA) (fragment) [ALN79663.1]; LA76x_0490 (ChiD) [ALN78651.1]
CBM12+GH19 (1): LA76x_3079 (ChiG) [ALN81207.1]
CBM13 (3): LA76x_2430 [ALN80560.1]; LA76x_0685 [ALN78846.1]; LA76x_0684 [ALN78845.1]
CBM32 (4): LA76x_4230 [ALN82341.1]; LA76x_4010 [ALN82126.1]; LA76x_2959 [ALN81089.1]; LA76x_2446 [ALN80576.1]
CBM48+GH13 (1): LA76x_2730 (IaM) [ALN80860.1]
CBM50 (3): LA76x_3692 [ALN81814.1]; LA76x_5153 [ALN83255.1]; LA76x_0362 [ALN78524.1]